Organism: Homo sapiens

Components:
1. IMPDH2 (Inosine-5'-monophosphate dehydrogenase 2, UniProt P12268)
2. IMPDH1 (Inosine-5'-monophosphate dehydrogenase 1, UniProt P20839)
3. TRIM6 (Tripartite motif-containing protein 6, UniProt Q9C030)

hu.MAP: huMAP3_07594.1
Evidence: machine learning method evidence used in automatic assertion (ECO:0008004)

Complex: Predicted complex IMPDH1-IMPDH2-TRIM6
Complex Portal accession: CPX-23201